Organism: Brachypodium distachyon
Source: MapMan bin assignment (PLAZA 5.0)

Genes assigned to this bin (1):
- LOC100834313 (ribosome biogenesis protein NOP53)

MapMan bin: Protein biosynthesis > ribosome biogenesis > large ribosomal subunit (LSU) > LSU processome > pre-60S ribosomal subunit nuclear assembly > assembly factor (SMO4)
Identifier: 17.1.2.2.1.8
Parent bin: Protein biosynthesis > ribosome biogenesis > large ribosomal subunit (LSU) > LSU processome > pre-60S ribosomal subunit nuclear assembly
